Development of root hair

Organism: Oryza longistaminata
Source: Plant Reactome R-OLO-9639861; GO: root hair cell development (GO:0080147)

Inferred computationally, by protein orthology, from the curated rice pathway; names of forms and residue numbers follow that pathway's proteins.

Parent pathway: Root structure development

Steps (the source gives no order):

(1) Expression of XXT1
Outputs: KN539935.1_FG008
Compartment: cell wall

(2) Expression of CSLD1
Outputs: KN538983.1_FG001
Compartment: plasma membrane

(3) Expression of EXPA17
Outputs: KN538986.1_FG009
Compartment: cell wall

(4) Expression of FH1
Outputs: KN539280.1_FG005
Compartment: plasma membrane

(5) Expression of SNDP1
Outputs: KN540690.1_FG004
Compartment: plasma membrane

(6) Expression of AUX1
Outputs: KN538883.1_FG009
Compartment: plasma membrane

(7) Expression of NOX3
Outputs: KN539662.1_FG010
Compartment: plasma membrane

(8) Expression of ABIL2
Outputs: AMDW01040765.1_FG001
Compartment: cytosol

(9) Expression of SAPK10
Outputs: AMDW01039591.1_FG001
Compartment: cytosol

Participating genes (9): AMDW01039591.1_FG001, AMDW01040765.1_FG001, KN538883.1_FG009, KN538983.1_FG001, KN538986.1_FG009, KN539280.1_FG005, KN539662.1_FG010, KN539935.1_FG008, KN540690.1_FG004